One subsystem of AGORA2 Pseudomonas otitidis LNU E 001, a genome-scale metabolic model of Pseudomonas otitidis LNU E 001, version 2.01: 15 reactions and 22 genes.
Reactions are grouped by the subsystem they have in other AGORA2 strains.

- D-Erythrose 4-phosphate + H2O + Phosphoenolpyruvate → 2-Dehydro-3-deoxy-D-arabino-heptonate 7-phosphate + phosphate in the cytoplasm. 3-deoxy-D-arabino-heptulosonate 7-phosphate synthetase (EC 4.1.2.15), encoded by CR65_RS0103845 and (CR65_RS0114315 or CR65_RS0128280) and unknown gene.
- 2-Dehydro-3-deoxy-D-arabino-heptonate 7-phosphate → 3-Dehydroquinate + phosphate in the cytoplasm. 3-dehydroquinate synthase (EC 4.2.3.4), encoded by CR65_RS0124585.
- 3-Dehydroquinate → 3-Dehydroshikimate + H2O in the cytoplasm. 3-dehydroquinate dehydratase, irreversible (EC 4.2.1.10), encoded by CR65_RS0123600 or CR65_RS0105750.
- 3-Dehydroshikimate + H+ + NADPH ⇌ NADP+ + Shikimate in the cytoplasm. shikimate dehydrogenase (EC 1.1.1.25), encoded by CR65_RS0111590 or CR65_RS0105755.
- ATP + Shikimate → ADP + H+ + Shikimate 5-phosphate in the cytoplasm. shikimate kinase (EC 2.7.1.71), encoded by CR65_RS0124590.
- Phosphoenolpyruvate + Shikimate 5-phosphate ⇌ 5-O-(1-Carboxyvinyl)-3-phosphoshikimate + phosphate in the cytoplasm. 3-phosphoshikimate 1-carboxyvinyltransferase (EC 2.5.1.19), encoded by CR65_RS0113215.
- 5-O-(1-Carboxyvinyl)-3-phosphoshikimate → chorismate + phosphate in the cytoplasm. chorismate synthase (EC 4.2.3.5), encoded by CR65_RS0128635.
- chorismate → Prephenate in the cytoplasm. chorismate mutase (EC 5.4.99.5), encoded by CR65_RS0125345.
- L-Arogenate + Oxaloacetate ⇌ L-aspartate + Prephenate in the cytoplasm. L-arogenate:2-oxoglutarate aminotransferase (EC 2.6.1.57), encoded by CR65_RS0113280 or CR65_RS0104835 or CR65_RS0113210.
- H+ + Prephenate → CO2 + H2O + keto-phenylpyruvate in the cytoplasm. prephenate dehydratase (EC 4.2.1.51), encoded by CR65_RS0113205 or CR65_RS0109795.
- 2-Oxoglutarate + L-phenylalanine ⇌ L-glutamate + keto-phenylpyruvate in the cytoplasm. Phenylalanine Transaminase (EC 2.6.1.1, 2.6.1.42, 2.6.1.5, 2.6.1.57, 2.6.1.58, 2.6.1.9), encoded by CR65_RS0113280 or (CR65_RS0113210 and CR65_RS0117175) or CR65_RS0104835 or CR65_RS0113280.
- O2 + keto-phenylpyruvate → 2-Hydroxyphenylacetate + CO2 in the cytoplasm. Phenylpyruvate:Oxygen Oxidoreductase (Hydroxylating, Decarboxylating) (EC 1.13.11.27), encoded by CR65_RS0105765 or CR65_RS0112355.
- O2 + L-phenylalanine + 5,6,7,8-tetrahydrobiopterin → 6,7-dihydrobiopterin + H2O + L-tyrosine in the cytoplasm. L-Phenylalanine,tetrahydrobiopterin:oxygen oxidoreductase (EC 1.14.16.1), encoded by CR65_RS0112320.
- O2 + L-phenylalanine + 5,6,7,8-tetrahydrobiopterin → 4a-hydroxytetrahydrobiopterin + L-tyrosine in the cytoplasm. L-Phenylalanine, Tetrahydrobiopterin:Oxygen Oxidoreductase (4-Hydroxylating), encoded by CR65_RS0112320.
- H2O + NAD+ + phenylacetaldehyde → 2 H+ + NADH + phenylacetate in the cytoplasm. Phenylacetaldehyde:NAD+ Oxidoreductase Phenylalanine Metabolism Styrene Degradation (EC 1.2.1.5), encoded by CR65_RS0126885.

Genes: CR65_RS0125345, CR65_RS0128635, CR65_RS0103845, CR65_RS0114315, CR65_RS0128280, CR65_RS0124585, CR65_RS0123600, CR65_RS0105750, CR65_RS0113280, CR65_RS0104835, CR65_RS0113210, CR65_RS0112320, CR65_RS0117175, CR65_RS0113205, CR65_RS0109795, CR65_RS0105765, CR65_RS0112355, CR65_RS0113215, CR65_RS0111590, CR65_RS0105755, CR65_RS0124590, CR65_RS0126885

Subsystem: Phenylalanine metabolism